# ECM-receptor interaction - Lottia gigantea (owl limpet)
KEGG pathway lgi04512
Organism: Lottia gigantea (owl limpet) (Eukaryotes > Animals > other Protostomes > Mollusks)
Derived from the reference map by orthology, which does not show that the pathway is active here.
Class: Environmental Information Processing > Signaling molecules and interaction

Interactions and regulation (reference wiring, genes placed by orthology):
  Key: -> activation, -| inhibition, => induced expression, =| repressed expression, --- binding, -+- dissociation, ..> indirect effect, -/- lost interaction, ... state change.
  LOTGIDRAFT_194209 [COL2A] group (LOTGIDRAFT_194209 [COL2A], LOTGIDRAFT_194221 [COL2A], LOTGIDRAFT_154576 [COL4A], LOTGIDRAFT_234764 [COL6A]) -> LOTGIDRAFT_174238 [ITGB1]
  LOTGIDRAFT_211656 [LAMC1] group (LOTGIDRAFT_211656 [LAMC1], LOTGIDRAFT_227981 [LAMA1_2], LOTGIDRAFT_144813 [LAMA3_5], LOTGIDRAFT_164938 [LAMA3_5], LOTGIDRAFT_209765 [LAMB2]) -> LOTGIDRAFT_174238 [ITGB1]
  LOTGIDRAFT_194209 [COL2A] group -> LOTGIDRAFT_174238 [ITGB1]
  LOTGIDRAFT_211656 [LAMC1] group -> LOTGIDRAFT_174238 [ITGB1]
  the complex of LOTGIDRAFT_174474 [FREM1_2]/LOTGIDRAFT_233175 [FREM1_2] + LOTGIDRAFT_173674 [FRAS1] -> the complex of LOTGIDRAFT_238706 [ITGA8]/LOTGIDRAFT_239025 [ITGA8] + LOTGIDRAFT_174238 [ITGB1]
  LOTGIDRAFT_122743 [CHAD] -> LOTGIDRAFT_174238 [ITGB1]
  LOTGIDRAFT_211656 [LAMC1] group -> LOTGIDRAFT_174238 [ITGB1]
  LOTGIDRAFT_228850 [RELN] -> LOTGIDRAFT_174238 [ITGB1]
  LOTGIDRAFT_189289 [THBS2S] -> LOTGIDRAFT_174238 [ITGB1]
  LOTGIDRAFT_194209 [COL2A] group -> LOTGIDRAFT_174238 [ITGB1]
  LOTGIDRAFT_194209 [COL2A] group -> LOTGIDRAFT_174238 [ITGB1]
  LOTGIDRAFT_211656 [LAMC1] group -> LOTGIDRAFT_174238 [ITGB1]
  LOTGIDRAFT_211656 [LAMC1] group -> LOTGIDRAFT_122544 [SV2]/LOTGIDRAFT_191516 [SV2]
  LOTGIDRAFT_194209 [COL2A] group -> LOTGIDRAFT_174238 [ITGB1]
  LOTGIDRAFT_194209 [COL2A] group -> LOTGIDRAFT_174238 [ITGB1]
  LOTGIDRAFT_211656 [LAMC1] group -> LOTGIDRAFT_174238 [ITGB1]
  LOTGIDRAFT_211656 [LAMC1] group -> LOTGIDRAFT_224800 [DAG1]
  LOTGIDRAFT_211656 [LAMC1] group -> the complex of LOTGIDRAFT_168627 [ITGA7] + LOTGIDRAFT_174238 [ITGB1]

Genes:
  LOTGIDRAFT_194209: hypothetical protein [K19719]
  LOTGIDRAFT_194221: hypothetical protein [K19719]
  LOTGIDRAFT_154576: hypothetical protein [K06237]
  LOTGIDRAFT_234764: hypothetical protein [K06238]
  LOTGIDRAFT_227981: hypothetical protein [K05637]
  LOTGIDRAFT_144813: hypothetical protein [K06240]
  LOTGIDRAFT_164938: hypothetical protein [K06240]
  LOTGIDRAFT_209765: hypothetical protein [K06243]
  LOTGIDRAFT_211656: hypothetical protein [K05635]
  LOTGIDRAFT_122743: hypothetical protein [K06248]
  LOTGIDRAFT_228850: hypothetical protein [K06249; EC 3.4.21.-]
  LOTGIDRAFT_189289: hypothetical protein [K04659]
  LOTGIDRAFT_173674: hypothetical protein [K23379]
  LOTGIDRAFT_174474: hypothetical protein [K23380]
  LOTGIDRAFT_233175: hypothetical protein [K23380]
  LOTGIDRAFT_168627: hypothetical protein [K06583]
  LOTGIDRAFT_238706: hypothetical protein [K06584]
  LOTGIDRAFT_239025: hypothetical protein [K06584]
  LOTGIDRAFT_174238: hypothetical protein [K05719]
  LOTGIDRAFT_122544: hypothetical protein [K06258]
  LOTGIDRAFT_191516: hypothetical protein [K06258]
  LOTGIDRAFT_224800: hypothetical protein [K06265]
